Organism: Micromonospora olivasterospora. Proteins placed by automatic annotation (unreviewed entries).

Other members. Genes: JD77_02352 (A0A562I8M5)

Pathway: UDP-alpha-D-xylose biosynthesis (nucleotide-sugar biosynthesis) in Micromonospora olivasterospora.
